Pathway: Nitrogen metabolism - Amycolatopsis carbonis
KEGG pathway acab00910
Organism: Amycolatopsis carbonis (Prokaryotes > Bacteria > Actinomycetota > Amycolatopsis)
The steps and any description are KEGG's general ones. This genome's genes are matched to them by orthology.
Class: Metabolism > Energy metabolism

[Reactions]
Nitrite => Ammonia. Ammonia + 3 NAD+ + 2 H2O <=> Nitrite + 3 NADH + 3 H+ (R00787, EC 1.7.1.15). Catalysed by nitrite reductase (NADH) large subunit: nirB (QRX50_01940); nitrite reductase (NADH) small subunit: nirD (QRX50_01935).
Ammonia => L-Glutamine. ATP + L-Glutamate + Ammonia <=> ADP + Orthophosphate + L-Glutamine (R00253, EC 6.3.1.2). Catalysed by glutamine synthetase: glnA (QRX50_01410), glnA (QRX50_01475), QRX50_18650, glnA (QRX50_37255), QRX50_43505, QRX50_44060, QRX50_45530, QRX50_47630.
L-Glutamate <=> Ammonia. L-Glutamate + NAD+ + H2O <=> 2-Oxoglutarate + Ammonia + NADH + H+ (R00243, EC 1.4.1.2, 1.4.1.3). Catalysed by glutamate dehydrogenase (NAD(P)+): QRX50_19025, QRX50_32125; glutamate dehydrogenase: QRX50_21585.
L-Glutamate <=> Ammonia. L-Glutamate + NADP+ + H2O <=> 2-Oxoglutarate + Ammonia + NADPH + H+ (R00248, EC 1.4.1.13, 1.4.1.3). Catalysed by glutamate dehydrogenase (NAD(P)+): QRX50_19025, QRX50_32125; glutamate synthase (NADPH) large chain: gltB (QRX50_20475), gltB (QRX50_45465); glutamate synthase (NADPH) small chain: QRX50_20470, QRX50_45460.
L-Glutamine => L-Glutamate. 2 L-Glutamate + NADP+ <=> L-Glutamine + 2-Oxoglutarate + NADPH + H+ (R00114, EC 1.4.1.13). Catalysed by glutamate synthase (NADPH) large chain: gltB; glutamate synthase (NADPH) small chain: QRX50_20470, QRX50_45460.
CO2 => HCO3-. HCO3- + H+ <=> CO2 + H2O (R10092, EC 4.2.1.1). Catalysed by carbonic anhydrase: QRX50_11615, QRX50_33570, QRX50_38025, QRX50_45915, QRX50_45920.
HCO3- + Cyanate => Carbamate. Cyanate + H+ + HCO3- <=> CO2 + Carbamate (R03546, EC 4.2.1.104). Catalysed by cyanate lyase: cynS (QRX50_38030), cynS (QRX50_38705).
2-Nitropropane => Nitrite. Ethylnitronate + Oxygen + Reduced FMN <=> Acetaldehyde + Nitrite + FMN + H2O (R00025, EC 1.13.12.16). Catalysed by nitronate monooxygenase: QRX50_22800, QRX50_26145.
Formamide => Ammonia + Formate. Formamide + H2O <=> Formate + Ammonia (R00524, EC 3.5.1.49). Catalysed by formamidase: QRX50_15140, QRX50_26665.
Nitrile => Ammonia. Nitrile + 2 H2O <=> Carboxylate + Ammonia (R00540, EC 3.5.5.1). Catalysed by nitrilase: QRX50_06370.

[Other genes on the map]
QRX50_01945: nitrate/nitrite transporter [K02575]
